Organism: Oleiharenicola lentus. Proteins placed by automatic annotation (unreviewed entries).

Sub-pathway: prephenate from chorismate
Step 1 of 1: chorismate mutase (EC 5.4.99.5); prephenate dehydratase (EC 4.2.1.51). Genes: pheA (ESB00_17175, A0A4V1M614)
  chorismate = prephenate [RHEA:13897]
  prephenate + H(+) = 3-phenylpyruvate + CO2 + H2O [RHEA:21648]

Pathway: prephenate biosynthesis (metabolic intermediate biosynthesis) in Oleiharenicola lentus.
